Transport, Inner Membrane in Desulfurobacterium atlanticum DSM 15668
Subsystem of EMBL GEMs Desulfurobacterium atlanticum DSM 15668, a genome-scale metabolic model of Desulfurobacterium atlanticum DSM 15668. It holds 65 reactions and 19 genes.
The model file names no subsystems; reactions are grouped by the subsystem or pathway that their identifiers have in BiGG, VMH, KEGG or MetaCyc, so a group may be only a fragment of its pathway.

1. 1,2 diacylglycerol transport via flipping (periplasm to cytoplasm, n-C14:0) (12DGR140tipp)
   1,2-Diacyl-sn-glycerol (ditetradecanoyl, n-C14:0) [periplasm] => 1,2-Diacyl-sn-glycerol (ditetradecanoyl, n-C14:0) [cytosol]

2. 1,2 diacylglycerol transport via flipping (periplasm to cytoplasm, n-C16:0) (12DGR160tipp)
   1,2-Diacyl-sn-glycerol (dihexadecanoyl, n-C16:0) [periplasm] => 1,2-Diacyl-sn-glycerol (dihexadecanoyl, n-C16:0) [cytosol]

3. 1,2 diacylglycerol transport via flipping (periplasm to cytoplasm, n-C18:0) (12DGR180tipp)
   1,2-Diacyl-sn-glycerol (dioctadecanoyl, n-C18:0) [periplasm] => 1,2-Diacyl-sn-glycerol (dioctadecanoyl, n-C18:0) [cytosol]

4. 1,2 diacylglycerol transport via flipping (periplasm to cytoplasm, n-C18:1) (12DGR181tipp)
   1,2-Diacyl-sn-glycerol (dioctadec-11-enoyl, n-C18:1) [periplasm] => 1,2-Diacyl-sn-glycerol (dioctadec-11-enoyl, n-C18:1) [cytosol]

5. 2-Acyl-sn-glycero-3-phosphoethanolamine (n-C12:0) transporter via facilitated diffusion (periplasm) (2AGPE120tipp)
   2-Acyl-sn-glycero-3-phosphoethanolamine (n-C12:0) [periplasm] => 2-Acyl-sn-glycero-3-phosphoethanolamine (n-C12:0) [cytosol]

6. 2-Acyl-sn-glycero-3-phosphoethanolamine (n-C14:0) transporter via facilitated diffusion (periplasm) (2AGPE140tipp)
   2-Acyl-sn-glycero-3-phosphoethanolamine (n-C14:0) [periplasm] => 2-Acyl-sn-glycero-3-phosphoethanolamine (n-C14:0) [cytosol]

7. 2-Acyl-sn-glycero-3-phosphoethanolamine (n-C16:0) transporter via facilitated diffusion (periplasm) (2AGPE160tipp)
   2-Acyl-sn-glycero-3-phosphoethanolamine (n-C16:0) [periplasm] => 2-Acyl-sn-glycero-3-phosphoethanolamine (n-C16:0) [cytosol]

8. 2-Acyl-sn-glycero-3-phosphoethanolamine (n-C16:1) transporter via facilitated diffusion (periplasm) (2AGPE161tipp)
   2-Acyl-sn-glycero-3-phosphoethanolamine (n-C16:1) [periplasm] => 2-Acyl-sn-glycero-3-phosphoethanolamine (n-C16:1) [cytosol]

9. 2-Acyl-sn-glycero-3-phosphoethanolamine (n-C18:0) transporter via facilitated diffusion (periplasm) (2AGPE180tipp)
   2-Acyl-sn-glycero-3-phosphoethanolamine (n-C18:0) [periplasm] => 2-Acyl-sn-glycero-3-phosphoethanolamine (n-C18:0) [cytosol]

10. 2-Acyl-sn-glycero-3-phosphoethanolamine (n-C18:1) transporter via facilitated diffusion (periplasm) (2AGPE181tipp)
   2-Acyl-sn-glycero-3-phosphoethanolamine (n-C18:1) [periplasm] => 2-Acyl-sn-glycero-3-phosphoethanolamine (n-C18:1) [cytosol]

11. 2-Acyl-sn-glycero-3-phosphoglycerol (n-C14:1) transporter via facilitated diffusion (periplasm) (2AGPG141tipp)
   2-Acyl-sn-glycero-3-phosphoglycerol (n-C14:1) [periplasm] => 2-Acyl-sn-glycero-3-phosphoglycerol (n-C14:1) [cytosol]

12. 4-hydroxybenzoaldehyde transport in via proton symport  (periplasm) (4HBALDt2pp)
   H+ [periplasm] + 4-Hydroxybenzaldehyde [periplasm] => H+ [cytosol] + 4-Hydroxybenzaldehyde [cytosol]

13. Na+/Acetate symport (periplasm) (ACt4pp)
   Acetate [periplasm] + Sodium [periplasm] <=> Acetate [cytosol] + Sodium [cytosol]
   Genes: WP_089322554.1

14. D-alanyl-D-alanine (DalaDala) transport via ABC system (periplasm) (ALAALAabcpp)
   ATP [cytosol] + H2O [cytosol] + D-Alanyl-D-alanine [periplasm] => ADP [cytosol] + D-Alanyl-D-alanine [cytosol] + H+ [cytosol] + Phosphate [cytosol]
   Genes: (WP_089322628.1 and WP_089322629.1 and WP_089322750.1 and WP_089323305.1 and WP_089323508.1) or (WP_089322629.1 and WP_089322750.1 and WP_089323305.1 and WP_089323508.1 and WP_089323682.1)

15. Butyrate transport via proton symport, reversible (periplasm) (BUTt2rpp)
   Butyrate (n-C4:0) [periplasm] + H+ [periplasm] <=> Butyrate (n-C4:0) [cytosol] + H+ [cytosol]

16. L-Cysteinylglycine (Cys-Gly) transport via ABC system (periplasm) (CGLYabcpp)
   ATP [cytosol] + H2O [cytosol] + Cys-Gly [periplasm] => ADP [cytosol] + Cys-Gly [cytosol] + H+ [cytosol] + Phosphate [cytosol]
   Genes: (WP_089322628.1 and WP_089322629.1 and WP_089322750.1 and WP_089323305.1 and WP_089323508.1) or (WP_089322629.1 and WP_089322750.1 and WP_089323305.1 and WP_089323508.1 and WP_089323682.1)

17. CO2 transporter via diffusion (periplasm) (CO2tpp)
   CO2 [periplasm] <=> CO2 [cytosol]
   Genes: none (spontaneous)

18. D-alanine transport in via proton symport (periplasm) (DALAt2pp)
   D-Alanine [periplasm] + H+ [periplasm] => D-Alanine [cytosol] + H+ [cytosol]

19. Ethanol reversible transport via diffusion (periplasm) (ETOHtrpp)
   Ethanol [periplasm] <=> Ethanol [cytosol]
   Genes: none (spontaneous)

20. Enterochelin transport2 via ABC system periplasm (FEENTER2tpp)
   ATP [cytosol] + Enterochelin [cytosol] + H2O [cytosol] => ADP [cytosol] + H+ [cytosol] + Phosphate [cytosol] + Enterochelin [periplasm]

21. Sn-glycerol-3-phosphoethanolamine transport via ABC system (periplasm) (G3PEabcpp)
   ATP [cytosol] + H2O [cytosol] + Sn-Glycero-3-phosphoethanolamine [periplasm] => ADP [cytosol] + Sn-Glycero-3-phosphoethanolamine [cytosol] + H+ [cytosol] + Phosphate [cytosol]

22. D-glucuronate transport via proton symport, reversible (periplasm) (GLCURt2rpp)
   D-Glucuronate [periplasm] + H+ [periplasm] <=> D-Glucuronate [cytosol] + H+ [cytosol]

23. Glycolate transport via proton symport, reversible (periplasm) (GLYCLTt2rpp)
   Glycolate [periplasm] + H+ [periplasm] <=> Glycolate [cytosol] + H+ [cytosol]
   Genes: WP_089323390.1

24. Glycolate transport via sodium symport (periplasm) (GLYCLTt4pp)
   Glycolate [periplasm] + Sodium [periplasm] => Glycolate [cytosol] + Sodium [cytosol]
   Genes: WP_089322554.1

25. Guanine transport via diffusion (periplasm) (GUAtpp)
   Guanine [periplasm] <=> Guanine [cytosol]

26. H2O transport via diffusion (periplasm) (H2Otpp)
   H2O [periplasm] <=> H2O [cytosol]
   Genes: none (spontaneous)

27. Hydrogen transport diffusion (periplasm) (H2tpp)
   H2 [periplasm] <=> H2 [cytosol]
   Genes: none (spontaneous)

28. Hypoxanthine transport (periplasm) (HYXNtpp)
   Hypoxanthine [periplasm] <=> Hypoxanthine [cytosol]

29. L-isoleucine transport via ABC system (periplasm) (ILEabcpp)
   ATP [cytosol] + H2O [cytosol] + L-Isoleucine [periplasm] => ADP [cytosol] + H+ [cytosol] + L-Isoleucine [cytosol] + Phosphate [cytosol]
   Genes: WP_089323493.1 and WP_089323494.1 and WP_089323495.1 and WP_089323496.1 and WP_089323497.1

30. KDO(2)-lipid IV A transport via ABC system (periplasm) (K2L4Aabcpp)
   ATP [cytosol] + H2O [cytosol] + KDO(2)-lipid IV(A) [cytosol] => ADP [cytosol] + H+ [cytosol] + Phosphate [cytosol] + KDO(2)-lipid IV(A) [periplasm]
   Genes: WP_089322658.1

31. L-leucine transport via ABC system (periplasm) (LEUabcpp)
   ATP [cytosol] + H2O [cytosol] + L-Leucine [periplasm] => ADP [cytosol] + H+ [cytosol] + L-Leucine [cytosol] + Phosphate [cytosol]
   Genes: WP_089323493.1 and WP_089323494.1 and WP_089323495.1 and WP_089323496.1 and WP_089323497.1

32. L-lactate reversible transport via proton symport (periplasm) (L_LACt2rpp)
   H+ [periplasm] + L-Lactate [periplasm] <=> H+ [cytosol] + L-Lactate [cytosol]
   Genes: WP_089323390.1

33. L-lysine transport out via proton antiport (cytoplasm to periplasm) (LYSt3pp)
   L-Lysine [cytosol] + H+ [periplasm] => H+ [cytosol] + L-Lysine [periplasm]
   Genes: WP_089322727.1

34. Methanol reversible transport via diffusion (periplasm) (MEOHtrpp)
   Methanol [periplasm] <=> Methanol [cytosol]
   Genes: none (spontaneous)

35. Ammonium transport out via K+ antiport (periplasm) (NH4t4pp)
   Potassium [cytosol] + Ammonium [periplasm] => Ammonium [cytosol] + Potassium [periplasm]
   Genes: WP_089322635.1 or WP_089322636.1

36. Phosphatidylethanolamine transport via ABC system (n-C12:0, periplasm) (PE120abcpp)
   ATP [cytosol] + H2O [cytosol] + Phosphatidylethanolamine (didodecanoyl, n-C12:0) [cytosol] => ADP [cytosol] + H+ [cytosol] + Phosphate [cytosol] + Phosphatidylethanolamine (didodecanoyl, n-C12:0) [periplasm]
   Genes: WP_089322658.1

37. Phosphatidylethanolamine transport via ABC system (n-C14:0, periplasm) (PE140abcpp)
   ATP [cytosol] + H2O [cytosol] + Phosphatidylethanolamine (ditetradecanoyl, n-C14:0) [cytosol] => ADP [cytosol] + H+ [cytosol] + Phosphate [cytosol] + Phosphatidylethanolamine (ditetradecanoyl, n-C14:0) [periplasm]
   Genes: WP_089322658.1

38. Phosphatidylethanolamine transport via ABC system (n-C16:0, periplasm) (PE160abcpp)
   ATP [cytosol] + H2O [cytosol] + Phosphatidylethanolamine (dihexadecanoyl, n-C16:0) [cytosol] => ADP [cytosol] + H+ [cytosol] + Phosphate [cytosol] + Phosphatidylethanolamine (dihexadecanoyl, n-C16:0) [periplasm]
   Genes: WP_089322658.1

39. Phosphatidylethanolamine transport via ABC system (n-C16:1, periplasm) (PE161abcpp)
   ATP [cytosol] + H2O [cytosol] + Phosphatidylethanolamine (dihexadec-9enoyl, n-C16:1) [cytosol] => ADP [cytosol] + H+ [cytosol] + Phosphate [cytosol] + Phosphatidylethanolamine (dihexadec-9enoyl, n-C16:1) [periplasm]
   Genes: WP_089322658.1

40. Phosphatidylethanolamine transport via ABC system (n-C18:0, periplasm) (PE180abcpp)
   ATP [cytosol] + H2O [cytosol] + Phosphatidylethanolamine (dioctadecanoyl, n-C18:0) [cytosol] => ADP [cytosol] + H+ [cytosol] + Phosphate [cytosol] + Phosphatidylethanolamine (dioctadecanoyl, n-C18:0) [periplasm]
   Genes: WP_089322658.1

41. Phosphatidylethanolamine transport via ABC system (n-C18:1, periplasm) (PE181abcpp)
   ATP [cytosol] + H2O [cytosol] + Phosphatidylethanolamine (dioctadec-11-enoyl, n-C18:1) [cytosol] => ADP [cytosol] + H+ [cytosol] + Phosphate [cytosol] + Phosphatidylethanolamine (dioctadec-11-enoyl, n-C18:1) [periplasm]
   Genes: WP_089322658.1

42. Phosphatidylglycerol transport via ABC system (n-C12:0, periplasm) (PG120abcpp)
   ATP [cytosol] + H2O [cytosol] + Phosphatidylglycerol (didodecanoyl, n-C12:0) [cytosol] => ADP [cytosol] + H+ [cytosol] + Phosphate [cytosol] + Phosphatidylglycerol (didodecanoyl, n-C12:0) [periplasm]
   Genes: WP_089322658.1

43. Phosphatidylglycerol transport via ABC system (n-C14:0, periplasm) (PG140abcpp)
   ATP [cytosol] + H2O [cytosol] + Phosphatidylglycerol (ditetradecanoyl, n-C14:0) [cytosol] => ADP [cytosol] + H+ [cytosol] + Phosphate [cytosol] + Phosphatidylglycerol (ditetradecanoyl, n-C14:0) [periplasm]
   Genes: WP_089322658.1

44. Phosphatidylglycerol transport via ABC system (n-C14:1, periplasm) (PG141abcpp)
   ATP [cytosol] + H2O [cytosol] + Phosphatidylglycerol (ditetradec-7-enoyl, n-C14:1) [cytosol] => ADP [cytosol] + H+ [cytosol] + Phosphate [cytosol] + Phosphatidylglycerol (ditetradec-7-enoyl, n-C14:1) [periplasm]
   Genes: WP_089322658.1

45. Phosphatidylglycerol transport via ABC system (n-C16:0, periplasm) (PG160abcpp)
   ATP [cytosol] + H2O [cytosol] + Phosphatidylglycerol (dihexadecanoyl, n-C16:0) [cytosol] => ADP [cytosol] + H+ [cytosol] + Phosphate [cytosol] + Phosphatidylglycerol (dihexadecanoyl, n-C16:0) [periplasm]
   Genes: WP_089322658.1

46. Phosphatidylglycerol transport via ABC system (n-C16:1, periplasm) (PG161abcpp)
   ATP [cytosol] + H2O [cytosol] + Phosphatidylglycerol (dihexadec-9-enoyl, n-C16:1) [cytosol] => ADP [cytosol] + H+ [cytosol] + Phosphate [cytosol] + Phosphatidylglycerol (dihexadec-9-enoyl, n-C16:1) [periplasm]
   Genes: WP_089322658.1

47. Phosphatidylglycerol transport via ABC system (n-C18:0, periplasm) (PG180abcpp)
   ATP [cytosol] + H2O [cytosol] + Phosphatidylglycerol (dioctadecanoyl, n-C18:0) [cytosol] => ADP [cytosol] + H+ [cytosol] + Phosphate [cytosol] + Phosphatidylglycerol (dioctadecanoyl, n-C18:0) [periplasm]
   Genes: WP_089322658.1

48. Phosphatidylglycerol transport via ABC system (n-C18:1, periplasm) (PG181abcpp)
   ATP [cytosol] + H2O [cytosol] + Phosphatidylglycerol (dioctadec-11-enoyl, n-C18:1) [cytosol] => ADP [cytosol] + H+ [cytosol] + Phosphate [cytosol] + Phosphatidylglycerol (dioctadec-11-enoyl, n-C18:1) [periplasm]
   Genes: WP_089322658.1

49. Phosphatidylglycerophosphate transport via ABC system (n-C12:0, periplasm) (PGP120abcpp)
   ATP [cytosol] + H2O [cytosol] + Phosphatidylglycerophosphate (didodecanoyl, n-C12:0) [cytosol] => ADP [cytosol] + H+ [cytosol] + Phosphate [cytosol] + Phosphatidylglycerophosphate (didodecanoyl, n-C12:0) [periplasm]
   Genes: WP_089322658.1

50. Phosphatidylglycerophosphate transport via ABC system (n-C14:0, periplasm) (PGP140abcpp)
   ATP [cytosol] + H2O [cytosol] + Phosphatidylglycerophosphate (ditetradecanoyl, n-C14:0) [cytosol] => ADP [cytosol] + H+ [cytosol] + Phosphate [cytosol] + Phosphatidylglycerophosphate (ditetradecanoyl, n-C14:0) [periplasm]
   Genes: WP_089322658.1

51. Phosphatidylglycerophosphate transport via ABC system (n-C14:1, periplasm) (PGP141abcpp)
   ATP [cytosol] + H2O [cytosol] + Phosphatidylglycerophosphate (ditetradec-7-enoyl, n-C14:1) [cytosol] => ADP [cytosol] + H+ [cytosol] + Phosphate [cytosol] + Phosphatidylglycerophosphate (ditetradec-7-enoyl, n-C14:1) [periplasm]
   Genes: WP_089322658.1

52. Phosphatidylglycerophosphate transport via ABC system (n-C16:0, periplasm) (PGP160abcpp)
   ATP [cytosol] + H2O [cytosol] + Phosphatidylglycerophosphate (dihexadecanoyl, n-C16:0) [cytosol] => ADP [cytosol] + H+ [cytosol] + Phosphate [cytosol] + Phosphatidylglycerophosphate (dihexadecanoyl, n-C16:0) [periplasm]
   Genes: WP_089322658.1

53. Phosphatidylglycerophosphate transport via ABC system (n-C16:1, periplasm) (PGP161abcpp)
   ATP [cytosol] + H2O [cytosol] + Phosphatidylglycerophosphate (dihexadec-9-enoyl, n-C16:1) [cytosol] => ADP [cytosol] + H+ [cytosol] + Phosphate [cytosol] + Phosphatidylglycerophosphate (dihexadec-9-enoyl, n-C16:1) [periplasm]
   Genes: WP_089322658.1

54. Phosphatidylglycerophosphate transport via ABC system (n-C18:0, periplasm) (PGP180abcpp)
   ATP [cytosol] + H2O [cytosol] + Phosphatidylglycerophosphate (dioctadecanoyl, n-C18:0) [cytosol] => ADP [cytosol] + H+ [cytosol] + Phosphate [cytosol] + Phosphatidylglycerophosphate (dioctadecanoyl, n-C18:0) [periplasm]
   Genes: WP_089322658.1

55. Phosphatidylglycerophosphate transport via ABC system (n-C18:1, periplasm) (PGP181abcpp)
   ATP [cytosol] + H2O [cytosol] + Phosphatidylglycerophosphate (dioctadec-11-enoyl, n-C18:1) [cytosol] => ADP [cytosol] + H+ [cytosol] + Phosphate [cytosol] + Phosphatidylglycerophosphate (dioctadec-11-enoyl, n-C18:1) [periplasm]
   Genes: WP_089322658.1

56. Protoheme transport via ABC system (periplasm) (PHEMEabcpp), EC 3.6.3.41
   ATP [cytosol] + H2O [cytosol] + Protoheme [cytosol] => ADP [cytosol] + H+ [cytosol] + Phosphate [cytosol] + Protoheme [periplasm]

57. H+/Propionate symporter (periplasm) (PPAt2pp)
   H+ [periplasm] + Propionate (n-C3:0) [periplasm] => H+ [cytosol] + Propionate (n-C3:0) [cytosol]

58. L-Prolinylglycine (Pro-Gly) transport via ABC system (periplasm) (PROGLYabcpp)
   ATP [cytosol] + H2O [cytosol] + L-Prolinylglycine [periplasm] => ADP [cytosol] + H+ [cytosol] + Phosphate [cytosol] + L-Prolinylglycine [cytosol]
   Genes: (WP_089322628.1 and WP_089322629.1 and WP_089322750.1 and WP_089323305.1 and WP_089323508.1) or (WP_089322629.1 and WP_089322750.1 and WP_089323305.1 and WP_089323508.1 and WP_089323682.1)

59. Putrescine transport via ABC system (periplasm) (PTRCabcpp), EC 3.6.3.31
   ATP [cytosol] + H2O [cytosol] + Putrescine [periplasm] => ADP [cytosol] + H+ [cytosol] + Phosphate [cytosol] + Putrescine [cytosol]
   Genes: WP_089323160.1

60. Pyruvate reversible transport via proton symport (periplasm) (PYRt2rpp)
   H+ [periplasm] + Pyruvate [periplasm] <=> H+ [cytosol] + Pyruvate [cytosol]

61. D-ribose transport via ABC system (periplasm) (RIBabcpp), EC 3.6.3.17
   ATP [cytosol] + H2O [cytosol] + D-Ribose [periplasm] => ADP [cytosol] + H+ [cytosol] + Phosphate [cytosol] + D-Ribose [cytosol]
   Genes: WP_089322170.1

62. L-threonine transport via ABC system (periplasm) (THRabcpp)
   ATP [cytosol] + H2O [cytosol] + L-Threonine [periplasm] => ADP [cytosol] + H+ [cytosol] + Phosphate [cytosol] + L-Threonine [cytosol]
   Genes: WP_089323493.1 and WP_089323494.1 and WP_089323495.1 and WP_089323496.1 and WP_089323497.1

63. Toluene transport via diffusion (TOLtpp)
   Toluene [periplasm] <=> Toluene [cytosol]

64. UHBZ1t LPAREN pp RPAREN (UHBZ1t_pp)
   H+ [periplasm] + 4-Hydroxybenzoate [periplasm] <=> 4-Hydroxybenzoate [cytosol] + H+ [cytosol]

65. L-valine transport via ABC system (periplasm) (VALabcpp)
   ATP [cytosol] + H2O [cytosol] + L-Valine [periplasm] => ADP [cytosol] + H+ [cytosol] + Phosphate [cytosol] + L-Valine [cytosol]
   Genes: WP_089323493.1 and WP_089323494.1 and WP_089323495.1 and WP_089323496.1 and WP_089323497.1